Transport, Inner Membrane in Sulfitobacter donghicola DSW 25 KCTC 12864 JCM 14565
Subsystem of EMBL GEMs Sulfitobacter donghicola DSW 25 KCTC 12864 JCM 14565, a genome-scale metabolic model of Sulfitobacter donghicola DSW 25 KCTC 12864 JCM 14565. It holds 93 reactions and 67 genes.
The model file names no subsystems; reactions are grouped by the subsystem or pathway that their identifiers have in BiGG, VMH, KEGG or MetaCyc, so a group may be only a fragment of its pathway.

- 2-Acyl-sn-glycero-3-phosphoethanolamine (n-C12:0) [periplasm] → 2-Acyl-sn-glycero-3-phosphoethanolamine (n-C12:0) [cytosol]. 2-Acyl-sn-glycero-3-phosphoethanolamine (n-C12:0) transporter via facilitated diffusion (periplasm), no gene assigned.
- 2-Acyl-sn-glycero-3-phosphoethanolamine (n-C14:1) [periplasm] → 2-Acyl-sn-glycero-3-phosphoethanolamine (n-C14:1) [cytosol]. 2-Acyl-sn-glycero-3-phosphoethanolamine (n-C14:1) transporter via facilitated diffusion (periplasm), no gene assigned.
- 2-Acyl-sn-glycero-3-phosphoethanolamine (n-C16:0) [periplasm] → 2-Acyl-sn-glycero-3-phosphoethanolamine (n-C16:0) [cytosol]. 2-Acyl-sn-glycero-3-phosphoethanolamine (n-C16:0) transporter via facilitated diffusion (periplasm), no gene assigned.
- 2-Acyl-sn-glycero-3-phosphoethanolamine (n-C16:1) [periplasm] → 2-Acyl-sn-glycero-3-phosphoethanolamine (n-C16:1) [cytosol]. 2-Acyl-sn-glycero-3-phosphoethanolamine (n-C16:1) transporter via facilitated diffusion (periplasm), no gene assigned.
- 2-Acyl-sn-glycero-3-phosphoethanolamine (n-C18:0) [periplasm] → 2-Acyl-sn-glycero-3-phosphoethanolamine (n-C18:0) [cytosol]. 2-Acyl-sn-glycero-3-phosphoethanolamine (n-C18:0) transporter via facilitated diffusion (periplasm), no gene assigned.
- 2-Acyl-sn-glycero-3-phosphoethanolamine (n-C18:1) [periplasm] → 2-Acyl-sn-glycero-3-phosphoethanolamine (n-C18:1) [cytosol]. 2-Acyl-sn-glycero-3-phosphoethanolamine (n-C18:1) transporter via facilitated diffusion (periplasm), no gene assigned.
- H+ [periplasm] + 4-Hydroxybenzaldehyde [periplasm] → H+ [cytosol] + 4-Hydroxybenzaldehyde [cytosol]. 4-hydroxybenzoaldehyde transport in via proton symport  (periplasm), no gene assigned.
- H+ [periplasm] + 4-Hydroxyphenylacetate [periplasm] → H+ [cytosol] + 4-Hydroxyphenylacetate [cytosol]. 4 hydroxyphenylacetate transport in via proton symport periplasm, encoded by WP_025058420.1.
- ATP [cytosol] + H2O [cytosol] + D-Alanyl-D-alanine [periplasm] → ADP [cytosol] + D-Alanyl-D-alanine [cytosol] + H+ [cytosol] + Phosphate [cytosol]. D-alanyl-D-alanine (DalaDala) transport via ABC system (periplasm), encoded by (WP_025058415.1 and WP_025058520.1 and WP_025059227.1 and WP_037952166.1) or (WP_025058415.1 and WP_025058520.1 and WP_025059341.1 and WP_037952166.1) or (WP_025058415.1 and WP_025058520.1 and WP_025060245.1 and WP_037952166.1) or (WP_025058415.1 and WP_025059341.1 and WP_025059354.1 and WP_037952166.1).
- ATP [cytosol] + H2O [cytosol] + L-Aspartate [periplasm] → ADP [cytosol] + L-Aspartate [cytosol] + H+ [cytosol] + Phosphate [cytosol]. L-aspartate transport via ABC system (periplasm) (EC 3.6.3.21), encoded by WP_025058573.1 and WP_025059526.1 and WP_025059527.1 and WP_025059529.1.
- H+ [periplasm] + Butanol [periplasm] ⇌ H+ [cytosol] + Butanol [cytosol]. Butanol transport via proton symport (periplasm), no gene assigned.
- H+ [periplasm] + Benzaldehyde [periplasm] → H+ [cytosol] + Benzaldehyde [cytosol]. Benzaldehyde transport in via proton symport (periplasm), no gene assigned.
- ATP [cytosol] + H2O [cytosol] + Cys-Gly [periplasm] → ADP [cytosol] + Cys-Gly [cytosol] + H+ [cytosol] + Phosphate [cytosol]. L-Cysteinylglycine (Cys-Gly) transport via ABC system (periplasm), encoded by (WP_025058415.1 and WP_025058520.1 and WP_025059227.1 and WP_037952166.1) or (WP_025058415.1 and WP_025058520.1 and WP_025059341.1 and WP_037952166.1) or (WP_025058415.1 and WP_025058520.1 and WP_025060245.1 and WP_037952166.1) or (WP_025058415.1 and WP_025059341.1 and WP_025059354.1 and WP_037952166.1).
- CO2 [periplasm] ⇌ CO2 [cytosol]. CO2 transporter via diffusion (periplasm), spontaneous (no gene).
- ATP [cytosol] + H2O [cytosol] + L-Carnitine [periplasm] → ADP [cytosol] + L-Carnitine [cytosol] + H+ [cytosol] + Phosphate [cytosol]. L-carnitine transport via ABC system (periplasm), encoded by WP_025059490.1 and WP_025059491.1 and WP_025059492.1.
- L-Carnitine [periplasm] + H+ [periplasm] ⇌ L-Carnitine [cytosol] + H+ [cytosol]. L-carnitine outward transport (H+ antiport), no gene assigned.
- ATP [cytosol] + H2O [cytosol] + D-Carnitine [periplasm] → ADP [cytosol] + D-Carnitine [cytosol] + H+ [cytosol] + Phosphate [cytosol]. D-carnitine transport via ABC system (periplasm), encoded by WP_025059490.1 and WP_025059491.1 and WP_025059492.1.
- D-Carnitine [periplasm] + H+ [periplasm] ⇌ D-Carnitine [cytosol] + H+ [cytosol]. D-carnitine outward transport (H+ antiport), no gene assigned.
- ATP [cytosol] + H2O [cytosol] + Crotonobetaine [periplasm] → ADP [cytosol] + Crotonobetaine [cytosol] + H+ [cytosol] + Phosphate [cytosol]. Crotonobetaine transport via ABC system (periplasm), encoded by WP_025059490.1 and WP_025059491.1 and WP_025059492.1.
- Crotonobetaine [periplasm] + H+ [periplasm] ⇌ Crotonobetaine [cytosol] + H+ [cytosol]. Cronobetaine outward transport (H+ antiport), no gene assigned.
- L-Cysteine [cytosol] → L-Cysteine [periplasm]. L-cysteine export via facilitated transport, encoded by WP_025059301.1 or WP_037952232.1.
- H+ [periplasm] + 1-deoxy-D-xylulose [periplasm] → 1-deoxy-D-xylulose [cytosol] + H+ [cytosol]. 1-deoxy-d-xyluose transport, no gene assigned.
- Ethanol [periplasm] ⇌ Ethanol [cytosol]. Ethanol reversible transport via diffusion (periplasm), spontaneous (no gene).
- ATP [cytosol] + CoA [cytosol] + H+ [periplasm] + Isobutyrate [periplasm] → AMP [cytosol] + H+ [cytosol] + Diphosphate [cytosol] + Isobutyryl-CoA [cytosol]. Fatty-acid--CoA ligase (isobutanoate transport via vectoral Co-A coupling), no gene assigned.
- GTP [cytosol] + H2O [cytosol] + Fe2+ [periplasm] → Fe2+ [cytosol] + GDP [cytosol] + H+ [cytosol] + Phosphate [cytosol]. Iron (II) transport via ABC system (GTP) (periplasm), encoded by WP_052033206.1.
- GTP [cytosol] + H2O [cytosol] + Fe3+ [periplasm] → Fe3+ [cytosol] + GDP [cytosol] + H+ [cytosol] + Phosphate [cytosol]. Iron (III) transport via ABC system (GTP) (periplasm), encoded by WP_052033206.1.
- ATP [cytosol] + Enterochelin [cytosol] + H2O [cytosol] → ADP [cytosol] + H+ [cytosol] + Phosphate [cytosol] + Enterochelin [periplasm]. Enterochelin transport2 via ABC system periplasm, encoded by WP_025059246.1.
- ATP [cytosol] + H2O [cytosol] + Sn-Glycero-3-phosphocholine [periplasm] → ADP [cytosol] + Sn-Glycero-3-phosphocholine [cytosol] + H+ [cytosol] + Phosphate [cytosol]. Sn-glycerol-3-phosphocholine transport via ABC system (periplasm), encoded by WP_025058639.1 and WP_025058640.1 and WP_025058641.1 and WP_025058642.1.
- ATP [cytosol] + H2O [cytosol] + Sn-Glycero-3-phosphoethanolamine [periplasm] → ADP [cytosol] + Sn-Glycero-3-phosphoethanolamine [cytosol] + H+ [cytosol] + Phosphate [cytosol]. Sn-glycerol-3-phosphoethanolamine transport via ABC system (periplasm), encoded by WP_025058639.1 and WP_025058640.1 and WP_025058641.1 and WP_025058642.1.
- ATP [cytosol] + H2O [cytosol] + Glycerophosphoglycerol [periplasm] → ADP [cytosol] + Glycerophosphoglycerol [cytosol] + H+ [cytosol] + Phosphate [cytosol]. Sn-glycerol-3-phosphoglycerol transport via ABC system (periplasm), encoded by WP_025058639.1 and WP_025058640.1 and WP_025058641.1 and WP_025058642.1.
- ATP [cytosol] + H2O [cytosol] + Sn-Glycero-3-phospho-1-inositol [periplasm] → ADP [cytosol] + Sn-Glycero-3-phospho-1-inositol [cytosol] + H+ [cytosol] + Phosphate [cytosol]. Sn-glycerol-3-phosphoethanolamine transport via ABC system (periplasm), encoded by WP_025058639.1 and WP_025058640.1 and WP_025058641.1 and WP_025058642.1.
- ATP [cytosol] + H2O [cytosol] + Glycerophosphoserine [periplasm] → ADP [cytosol] + Glycerophosphoserine [cytosol] + H+ [cytosol] + Phosphate [cytosol]. Sn-glycerol-3-phosphoserine transport via ABC system (periplasm), encoded by WP_025058639.1 and WP_025058640.1 and WP_025058641.1 and WP_025058642.1.
- ATP [cytosol] + H2O [cytosol] + D-Glucose [periplasm] → ADP [cytosol] + D-Glucose [cytosol] + H+ [cytosol] + Phosphate [cytosol]. D-glucose transport via ABC system (periplasm) (EC 3.6.3.17), encoded by WP_025058655.1 and WP_025060486.1 and WP_037952134.1 and WP_081784028.1.
- ATP [cytosol] + H2O [cytosol] + L-Glutamate [periplasm] → ADP [cytosol] + L-Glutamate [cytosol] + H+ [cytosol] + Phosphate [cytosol]. L-glutamate transport via ABC system (periplasm) (EC 3.6.3.21), encoded by WP_025058573.1 and WP_025059526.1 and WP_025059527.1 and WP_025059529.1.
- ATP [cytosol] + H2O [cytosol] + Glycerol 2-phosphate [periplasm] → ADP [cytosol] + Glycerol 2-phosphate [cytosol] + H+ [cytosol] + Phosphate [cytosol]. Sn-Glycerol 2-phosphate transport via ABC system (periplasm), encoded by WP_025058639.1 and WP_025058640.1 and WP_025058641.1 and WP_025058642.1.
- ATP [cytosol] + H2O [cytosol] + Glycerol 3-phosphate [periplasm] → ADP [cytosol] + Glycerol 3-phosphate [cytosol] + H+ [cytosol] + Phosphate [cytosol]. Sn-Glycerol 3-phosphate transport via ABC system (periplasm) (EC 3.6.3.20), encoded by WP_025058639.1 and WP_025058640.1 and WP_025058641.1 and WP_025058642.1.
- Glycerol [cytosol] ⇌ Glycerol [periplasm]. Glycerol transport via channel (periplasm), spontaneous (no gene).
- ATP [cytosol] + H2O [cytosol] + Reduced glutathione [periplasm] → ADP [cytosol] + Reduced glutathione [cytosol] + H+ [cytosol] + Phosphate [cytosol]. Reduced glutathione via ABC system (periplasm), encoded by (WP_025058521.1 and WP_025059226.1 and WP_025059227.1 and WP_025059229.1) or (WP_025058521.1 and WP_025059227.1 and WP_025059229.1 and WP_037952166.1).
- H2O [periplasm] ⇌ H2O [cytosol]. H2O transport via diffusion (periplasm), encoded by WP_025057755.1 (can also be spontaneous).
- Hydrogen sulfide [cytosol] → Hydrogen sulfide [periplasm]. H2s transport (periplasm), spontaneous (no gene).
- H+ [periplasm] + Hexanoate (n-C6:0) [periplasm] ⇌ H+ [cytosol] + Hexanoate (n-C6:0) [cytosol]. Hexanoate transport via proton symport, reversible (periplasm), no gene assigned.
- ATP [cytosol] + H2O [cytosol] + L-Isoleucine [periplasm] → ADP [cytosol] + H+ [cytosol] + L-Isoleucine [cytosol] + Phosphate [cytosol]. L-isoleucine transport via ABC system (periplasm), encoded by (WP_025058573.1 and WP_025059526.1 and WP_025059527.1 and WP_025059529.1) or (WP_025057678.1 and WP_025057869.1 and WP_025058723.1 and WP_025058724.1 and WP_025060608.1).
- ATP [cytosol] + H2O [cytosol] + KDO(2)-lipid IV(A) [cytosol] → ADP [cytosol] + H+ [cytosol] + Phosphate [cytosol] + KDO(2)-lipid IV(A) [periplasm]. KDO(2)-lipid IV A transport via ABC system (periplasm), encoded by WP_025058198.1 or WP_081784063.1.
- ATP [cytosol] + H2O [cytosol] + L-Leucine [periplasm] → ADP [cytosol] + H+ [cytosol] + L-Leucine [cytosol] + Phosphate [cytosol]. L-leucine transport via ABC system (periplasm), encoded by (WP_025057675.1 and WP_025058723.1 and WP_025058724.1 and WP_037951733.1) or (WP_025058573.1 and WP_025059526.1 and WP_025059527.1 and WP_025059529.1) or (WP_025057678.1 and WP_025057869.1 and WP_025058723.1 and WP_025058724.1 and WP_025060608.1).
- Methanol [periplasm] ⇌ Methanol [cytosol]. Methanol reversible transport via diffusion (periplasm), spontaneous (no gene).
- Formate [cytosol] + Oxalate [periplasm] ⇌ Oxalate [cytosol] + Formate [periplasm]. Oxalate:Formate antiporter (periplasm), no gene assigned.
- ATP [cytosol] + H2O [cytosol] + 1,2-didodecanoyl-sn-glycerol 3-phosphate [cytosol] → ADP [cytosol] + H+ [cytosol] + Phosphate [cytosol] + 1,2-didodecanoyl-sn-glycerol 3-phosphate [periplasm]. Phosphatidate transport via ABC system (n-C12:0, periplasm), encoded by WP_025058198.1 or WP_081784063.1.
- ATP [cytosol] + H2O [cytosol] + 1,2-ditetradecanoyl-sn-glycerol 3-phosphate [cytosol] → ADP [cytosol] + H+ [cytosol] + Phosphate [cytosol] + 1,2-ditetradecanoyl-sn-glycerol 3-phosphate [periplasm]. Phosphatidate transport via ABC system (n-C14:0, periplasm), encoded by WP_025058198.1 or WP_081784063.1.
- ATP [cytosol] + H2O [cytosol] + 1,2-ditetradec-7-enoyl-sn-glycerol 3-phosphate [cytosol] → ADP [cytosol] + H+ [cytosol] + Phosphate [cytosol] + 1,2-ditetradec-7-enoyl-sn-glycerol 3-phosphate [periplasm]. Phosphatidate transport via ABC system (n-C14:1, periplasm), encoded by WP_025058198.1 or WP_081784063.1.
- ATP [cytosol] + H2O [cytosol] + 1,2-dihexadecanoyl-sn-glycerol 3-phosphate [cytosol] → ADP [cytosol] + H+ [cytosol] + Phosphate [cytosol] + 1,2-dihexadecanoyl-sn-glycerol 3-phosphate [periplasm]. Phosphatidate transport via ABC system (n-C16:0, periplasm), encoded by WP_025058198.1 or WP_081784063.1.
- ATP [cytosol] + H2O [cytosol] + 1,2-dihexadec-9-enoyl-sn-glycerol 3-phosphate [cytosol] → ADP [cytosol] + H+ [cytosol] + Phosphate [cytosol] + 1,2-dihexadec-9-enoyl-sn-glycerol 3-phosphate [periplasm]. Phosphatidate transport via ABC system (n-C16:1, periplasm), encoded by WP_025058198.1 or WP_081784063.1.
- ATP [cytosol] + H2O [cytosol] + 1,2-dioctadecanoyl-sn-glycerol 3-phosphate [cytosol] → ADP [cytosol] + H+ [cytosol] + Phosphate [cytosol] + 1,2-dioctadecanoyl-sn-glycerol 3-phosphate [periplasm]. Phosphatidate transport via ABC system (n-C18:0, periplasm), encoded by WP_025058198.1 or WP_081784063.1.
- ATP [cytosol] + H2O [cytosol] + 1,2-dioctadec-11-enoyl-sn-glycerol 3-phosphate [cytosol] → ADP [cytosol] + H+ [cytosol] + Phosphate [cytosol] + 1,2-dioctadec-11-enoyl-sn-glycerol 3-phosphate [periplasm]. Phosphatidate transport via ABC system (n-C18:1, periplasm), encoded by WP_025058198.1 or WP_081784063.1.
- ATP [cytosol] + H2O [cytosol] + Phosphatidylethanolamine (didodecanoyl, n-C12:0) [cytosol] → ADP [cytosol] + H+ [cytosol] + Phosphate [cytosol] + Phosphatidylethanolamine (didodecanoyl, n-C12:0) [periplasm]. Phosphatidylethanolamine transport via ABC system (n-C12:0, periplasm), encoded by WP_025057950.1 or WP_025058198.1 or WP_081784063.1.
- ATP [cytosol] + H2O [cytosol] + Phosphatidylethanolamine (ditetradecanoyl, n-C14:0) [cytosol] → ADP [cytosol] + H+ [cytosol] + Phosphate [cytosol] + Phosphatidylethanolamine (ditetradecanoyl, n-C14:0) [periplasm]. Phosphatidylethanolamine transport via ABC system (n-C14:0, periplasm), encoded by WP_025058198.1 or WP_081784063.1.
- ATP [cytosol] + H2O [cytosol] + Phosphatidylethanolamine (ditetradec-7-enoyl, n-C14:1) [cytosol] → ADP [cytosol] + H+ [cytosol] + Phosphate [cytosol] + Phosphatidylethanolamine (ditetradec-7-enoyl, n-C14:1) [periplasm]. Phosphatidylethanolamine transport via ABC system (n-C14:1, periplasm), encoded by WP_025058198.1 or WP_081784063.1.
- ATP [cytosol] + H2O [cytosol] + Phosphatidylethanolamine (dihexadecanoyl, n-C16:0) [cytosol] → ADP [cytosol] + H+ [cytosol] + Phosphate [cytosol] + Phosphatidylethanolamine (dihexadecanoyl, n-C16:0) [periplasm]. Phosphatidylethanolamine transport via ABC system (n-C16:0, periplasm), encoded by WP_025057950.1 or WP_025058198.1 or WP_081784063.1.
- ATP [cytosol] + H2O [cytosol] + Phosphatidylethanolamine (dihexadec-9enoyl, n-C16:1) [cytosol] → ADP [cytosol] + H+ [cytosol] + Phosphate [cytosol] + Phosphatidylethanolamine (dihexadec-9enoyl, n-C16:1) [periplasm]. Phosphatidylethanolamine transport via ABC system (n-C16:1, periplasm), encoded by WP_025057950.1 or WP_025058198.1 or WP_081784063.1.
- ATP [cytosol] + H2O [cytosol] + Phosphatidylethanolamine (dioctadecanoyl, n-C18:0) [cytosol] → ADP [cytosol] + H+ [cytosol] + Phosphate [cytosol] + Phosphatidylethanolamine (dioctadecanoyl, n-C18:0) [periplasm]. Phosphatidylethanolamine transport via ABC system (n-C18:0, periplasm), encoded by WP_025057950.1 or WP_025058198.1 or WP_081784063.1.
- ATP [cytosol] + H2O [cytosol] + Phosphatidylethanolamine (dioctadec-11-enoyl, n-C18:1) [cytosol] → ADP [cytosol] + H+ [cytosol] + Phosphate [cytosol] + Phosphatidylethanolamine (dioctadec-11-enoyl, n-C18:1) [periplasm]. Phosphatidylethanolamine transport via ABC system (n-C18:1, periplasm), encoded by WP_025057950.1 or WP_025058198.1 or WP_081784063.1.
- ATP [cytosol] + H2O [cytosol] + Phosphatidylglycerol (didodecanoyl, n-C12:0) [cytosol] → ADP [cytosol] + H+ [cytosol] + Phosphate [cytosol] + Phosphatidylglycerol (didodecanoyl, n-C12:0) [periplasm]. Phosphatidylglycerol transport via ABC system (n-C12:0, periplasm), encoded by WP_025058198.1 or WP_081784063.1.
- ATP [cytosol] + H2O [cytosol] + Phosphatidylglycerol (ditetradecanoyl, n-C14:0) [cytosol] → ADP [cytosol] + H+ [cytosol] + Phosphate [cytosol] + Phosphatidylglycerol (ditetradecanoyl, n-C14:0) [periplasm]. Phosphatidylglycerol transport via ABC system (n-C14:0, periplasm), encoded by WP_025058198.1 or WP_081784063.1.
- ATP [cytosol] + H2O [cytosol] + Phosphatidylglycerol (ditetradec-7-enoyl, n-C14:1) [cytosol] → ADP [cytosol] + H+ [cytosol] + Phosphate [cytosol] + Phosphatidylglycerol (ditetradec-7-enoyl, n-C14:1) [periplasm]. Phosphatidylglycerol transport via ABC system (n-C14:1, periplasm), encoded by WP_025058198.1 or WP_081784063.1.
- ATP [cytosol] + H2O [cytosol] + Phosphatidylglycerol (dihexadecanoyl, n-C16:0) [cytosol] → ADP [cytosol] + H+ [cytosol] + Phosphate [cytosol] + Phosphatidylglycerol (dihexadecanoyl, n-C16:0) [periplasm]. Phosphatidylglycerol transport via ABC system (n-C16:0, periplasm), encoded by WP_025058198.1 or WP_081784063.1.
- ATP [cytosol] + H2O [cytosol] + Phosphatidylglycerol (dihexadec-9-enoyl, n-C16:1) [cytosol] → ADP [cytosol] + H+ [cytosol] + Phosphate [cytosol] + Phosphatidylglycerol (dihexadec-9-enoyl, n-C16:1) [periplasm]. Phosphatidylglycerol transport via ABC system (n-C16:1, periplasm), encoded by WP_025058198.1 or WP_081784063.1.
- ATP [cytosol] + H2O [cytosol] + Phosphatidylglycerol (dioctadecanoyl, n-C18:0) [cytosol] → ADP [cytosol] + H+ [cytosol] + Phosphate [cytosol] + Phosphatidylglycerol (dioctadecanoyl, n-C18:0) [periplasm]. Phosphatidylglycerol transport via ABC system (n-C18:0, periplasm), encoded by WP_025058198.1 or WP_081784063.1.
- ATP [cytosol] + H2O [cytosol] + Phosphatidylglycerol (dioctadec-11-enoyl, n-C18:1) [cytosol] → ADP [cytosol] + H+ [cytosol] + Phosphate [cytosol] + Phosphatidylglycerol (dioctadec-11-enoyl, n-C18:1) [periplasm]. Phosphatidylglycerol transport via ABC system (n-C18:1, periplasm), encoded by WP_025058198.1 or WP_081784063.1.
- ATP [cytosol] + H2O [cytosol] + Phosphatidylglycerophosphate (didodecanoyl, n-C12:0) [cytosol] → ADP [cytosol] + H+ [cytosol] + Phosphate [cytosol] + Phosphatidylglycerophosphate (didodecanoyl, n-C12:0) [periplasm]. Phosphatidylglycerophosphate transport via ABC system (n-C12:0, periplasm), encoded by WP_025057950.1 or WP_025058198.1 or WP_081784063.1.
- ATP [cytosol] + H2O [cytosol] + Phosphatidylglycerophosphate (ditetradecanoyl, n-C14:0) [cytosol] → ADP [cytosol] + H+ [cytosol] + Phosphate [cytosol] + Phosphatidylglycerophosphate (ditetradecanoyl, n-C14:0) [periplasm]. Phosphatidylglycerophosphate transport via ABC system (n-C14:0, periplasm), encoded by WP_025058198.1 or WP_081784063.1.
- ATP [cytosol] + H2O [cytosol] + Phosphatidylglycerophosphate (ditetradec-7-enoyl, n-C14:1) [cytosol] → ADP [cytosol] + H+ [cytosol] + Phosphate [cytosol] + Phosphatidylglycerophosphate (ditetradec-7-enoyl, n-C14:1) [periplasm]. Phosphatidylglycerophosphate transport via ABC system (n-C14:1, periplasm), encoded by WP_025058198.1 or WP_081784063.1.
- ATP [cytosol] + H2O [cytosol] + Phosphatidylglycerophosphate (dihexadecanoyl, n-C16:0) [cytosol] → ADP [cytosol] + H+ [cytosol] + Phosphate [cytosol] + Phosphatidylglycerophosphate (dihexadecanoyl, n-C16:0) [periplasm]. Phosphatidylglycerophosphate transport via ABC system (n-C16:0, periplasm), encoded by WP_025057950.1 or WP_025058198.1 or WP_081784063.1.
- ATP [cytosol] + H2O [cytosol] + Phosphatidylglycerophosphate (dihexadec-9-enoyl, n-C16:1) [cytosol] → ADP [cytosol] + H+ [cytosol] + Phosphate [cytosol] + Phosphatidylglycerophosphate (dihexadec-9-enoyl, n-C16:1) [periplasm]. Phosphatidylglycerophosphate transport via ABC system (n-C16:1, periplasm), encoded by WP_025057950.1 or WP_025058198.1 or WP_081784063.1.
- ATP [cytosol] + H2O [cytosol] + Phosphatidylglycerophosphate (dioctadecanoyl, n-C18:0) [cytosol] → ADP [cytosol] + H+ [cytosol] + Phosphate [cytosol] + Phosphatidylglycerophosphate (dioctadecanoyl, n-C18:0) [periplasm]. Phosphatidylglycerophosphate transport via ABC system (n-C18:0, periplasm), encoded by WP_025057950.1 or WP_025058198.1 or WP_081784063.1.
- ATP [cytosol] + H2O [cytosol] + Phosphatidylglycerophosphate (dioctadec-11-enoyl, n-C18:1) [cytosol] → ADP [cytosol] + H+ [cytosol] + Phosphate [cytosol] + Phosphatidylglycerophosphate (dioctadec-11-enoyl, n-C18:1) [periplasm]. Phosphatidylglycerophosphate transport via ABC system (n-C18:1, periplasm), encoded by WP_025057950.1 or WP_025058198.1 or WP_081784063.1.
- Sodium [periplasm] + Propionate (n-C3:0) [periplasm] → Sodium [cytosol] + Propionate (n-C3:0) [cytosol]. Na+/Propionate symporter (periplasm), no gene assigned.
- ATP [cytosol] + H2O [cytosol] + L-Proline [periplasm] → ADP [cytosol] + H+ [cytosol] + Phosphate [cytosol] + L-Proline [cytosol]. L-proline transport via ABC system (periplasm), encoded by (WP_025059490.1 and WP_025059491.1 and WP_025059492.1) or (WP_025058573.1 and WP_025059526.1 and WP_025059527.1 and WP_025059529.1).
- ATP [cytosol] + H2O [cytosol] + L-Prolinylglycine [periplasm] → ADP [cytosol] + H+ [cytosol] + Phosphate [cytosol] + L-Prolinylglycine [cytosol]. L-Prolinylglycine (Pro-Gly) transport via ABC system (periplasm), encoded by (WP_025058415.1 and WP_025058520.1 and WP_025059227.1 and WP_037952166.1) or (WP_025058415.1 and WP_025058520.1 and WP_025059341.1 and WP_037952166.1) or (WP_025058415.1 and WP_025058520.1 and WP_025060245.1 and WP_037952166.1) or (WP_025058415.1 and WP_025059341.1 and WP_025059354.1 and WP_037952166.1).
- ATP [cytosol] + H2O [cytosol] + Putrescine [periplasm] → ADP [cytosol] + H+ [cytosol] + Phosphate [cytosol] + Putrescine [cytosol]. Putrescine transport via ABC system (periplasm) (EC 3.6.3.31), encoded by WP_025058948.1 or (WP_025058231.1 and WP_025058234.1 and WP_052033095.1 and WP_052033140.1) or (WP_025058234.1 and WP_025058944.1 and WP_025058945.1 and WP_025058946.1) or (WP_025058234.1 and WP_025058944.1 and WP_025058945.1 and WP_025058947.1) or (WP_025058943.1 and WP_025058944.1 and WP_025058945.1 and WP_025058946.1) or (WP_025058948.1 and WP_025058949.1 and WP_025058950.1 and WP_025058951.1).
- ATP [cytosol] + H2O [cytosol] + Salmochelin-S4 [cytosol] → ADP [cytosol] + H+ [cytosol] + Phosphate [cytosol] + Salmochelin-S4 [periplasm]. Salmochelin S4 transport via ABC system periplasm, encoded by WP_025059246.1.
- Urea [periplasm] ⇌ Urea [cytosol]. Urea transport via facilitate diffusion (periplasm), no gene assigned.
- ATP [cytosol] + H2O [cytosol] + L-Valine [periplasm] → ADP [cytosol] + H+ [cytosol] + Phosphate [cytosol] + L-Valine [cytosol]. L-valine transport via ABC system (periplasm), encoded by (WP_025058573.1 and WP_025059526.1 and WP_025059527.1 and WP_025059529.1) or (WP_025057678.1 and WP_025057869.1 and WP_025058723.1 and WP_025058724.1 and WP_025060608.1).
- H+ [periplasm] + Vanillate [periplasm] ⇌ H+ [cytosol] + Vanillate [cytosol]. Vanillateproton symport transport, no gene assigned.
- H+ [periplasm] + L-Xylulose [periplasm] → H+ [cytosol] + L-Xylulose [cytosol]. L-xylulose transport in via proton symport (periplasm), encoded by WP_025057764.1 and WP_025058220.1 and WP_025058222.1.
- ATP [cytosol] + H2O [cytosol] + L-Arginine [periplasm] → ADP [cytosol] + L-Arginine [cytosol] + H+ [cytosol] + Phosphate [cytosol]. L-arginine transport via ABC system (periplasm) (EC 3.6.3.21), encoded by WP_025058573.1 and WP_025059526.1 and WP_025059527.1 and WP_025059529.1.
- L-Arginine [cytosol] + H+ [periplasm] → H+ [cytosol] + L-Arginine [periplasm]. L-arginine transport out via proton antiport (cytoplasm to periplasm), encoded by WP_025058153.1.
- H+ [periplasm] + D Arabinose [periplasm] → H+ [cytosol] + D Arabinose [cytosol]. D-arabinose transport via proton symport (periplasm), encoded by WP_025060467.1.
- H+ [periplasm] + D Arabinose [cytosol] → H+ [cytosol] + D Arabinose [periplasm]. D-arabinose transport via proton antiport (periplasm), encoded by WP_025059164.1.
- ATP [cytosol] + H2O [cytosol] + L-Lysine [periplasm] → ADP [cytosol] + H+ [cytosol] + L-Lysine [cytosol] + Phosphate [cytosol]. L-lysine transport via ABC system (periplasm) (EC 3.6.3.21), encoded by WP_025058436.1 and WP_025058438.1 and WP_037952614.1 and WP_052033249.1.
- L-Lysine [cytosol] + H+ [periplasm] → H+ [cytosol] + L-Lysine [periplasm]. L-lysine transport out via proton antiport (cytoplasm to periplasm), encoded by WP_025058153.1 or WP_025059401.1.
- ATP [cytosol] + H2O [cytosol] + Spermidine [periplasm] → ADP [cytosol] + H+ [cytosol] + Phosphate [cytosol] + Spermidine [cytosol]. Spermidine transport via ABC system (periplasm) (EC 3.6.3.31), encoded by (WP_025058231.1 and WP_025058234.1 and WP_052033095.1 and WP_052033140.1) or (WP_025058948.1 and WP_025058949.1 and WP_025058950.1 and WP_025058951.1).
- Spermidine [cytosol] + H+ [periplasm] → H+ [cytosol] + Spermidine [periplasm]. Spermidine transport out via proton antiport (periplasm), encoded by WP_025060667.1.
- ATP [cytosol] + H2O [cytosol] + L-Threonine [periplasm] → ADP [cytosol] + H+ [cytosol] + Phosphate [cytosol] + L-Threonine [cytosol]. L-threonine transport via ABC system (periplasm), encoded by WP_025057678.1 and WP_025057869.1 and WP_025058723.1 and WP_025058724.1 and WP_025060608.1.
- L-Threonine [cytosol] + H+ [periplasm] → H+ [cytosol] + L-Threonine [periplasm]. L-threonine efflux transport via proton antiport (periplasm), encoded by WP_025060370.1.